MapMan bin: External stimuli response > light > red/far red light > substrate adaptor module of CUL4-DDB1 ubiquitin ligase complex > regulator component SPA
Species: Solanum tuberosum
Database: MapMan bin assignment (PLAZA 5.0)
Identifier: 26.1.1.3.2
Parent bin: External stimuli response > light > red/far red light > substrate adaptor module of CUL4-DDB1 ubiquitin ligase complex

Genes assigned to this bin (2):
- PGSC0003DMG400012163
- LOC102593062 (protein SUPPRESSOR OF PHYA-105 1-like)
